# Xanthomonas sacchari LT6-2

Carbohydrate-active enzymes of this genome, by CAZy family (locus or protein name [GenBank protein]).
Taxonomy ID: 56458
Lineage: cellular organisms; Bacteria; Pseudomonadati; Pseudomonadota; Gammaproteobacteria; Lysobacterales; Lysobacteraceae; Xanthomonas
Glycoside Hydrolases (GH) in 88 proteins; GlycosylTransferases (GT) in 43 proteins; Polysaccharide Lyases (PL) in 4 proteins; Carbohydrate Esterases (CE) in 7 proteins; Carbohydrate-Binding Modules (CBM) in 18 proteins

GH2 (2): NG827_14710 [UYK83712.1]; NG827_06370 [UYK86031.1]
GH3 (8): NG827_02560 [UYK85319.1]; NG827_15565 [UYK83868.1]; NG827_02660 [UYK85335.1]; NG827_14600 (NagZ) [UYK83694.1]; NG827_06365 (fragment) [UYK86030.1]; NG827_11355 (fragment) [UYK86871.1]; NG827_08500 [UYK86424.1]; NG827_02635 [UYK86777.1]
GH4 (1): NG827_06340 [UYK86026.1]
GH5 (5): NG827_00850 [UYK85004.1]; NG827_19520 [UYK84593.1]; NG827_00845 [UYK85003.1]; NG827_00840 [UYK85002.1]; NG827_01995 [UYK86771.1]
GH5+CBM2 (2): NG827_18865 [UYK84470.1]; NG827_18870 [UYK84471.1]
GH8 (1): NG827_17670 (BcsZ) [UYK84244.1]
GH9 (1): NG827_13390 [UYK83466.1]
GH12 (1): NG827_04455 [UYK85674.1]
GH13 (6): NG827_03790 (TreY) [UYK86789.1]; NG827_04535 [UYK85689.1]; NG827_08100 [UYK86349.1]; NG827_08125 [UYK86833.1]; NG827_03520 (TreS) [UYK85496.1]; NG827_17395 [UYK86933.1]
GH15 (2): NG827_20065 [UYK84697.1]; NG827_05765 [UYK85925.1]
GH18 (2): NG827_06610 (fragment) [UYK86814.1]; NG827_06380 [UYK86033.1]
GH19 (1): NG827_18955 [UYK84487.1]
GH20 (1): NG827_06375 [UYK86032.1]
GH23 (3): NG827_18900 [UYK84477.1]; NG827_04300 [UYK85645.1]; NG827_07865 [UYK86309.1]
GH23+CBM50 (2): NG827_16075 [UYK83961.1]; NG827_13875 [UYK83555.1]
GH28 (1): NG827_04070 [UYK85599.1]
GH29 (2): NG827_06385 [UYK86034.1]; NG827_14715 [UYK86907.1]
GH30 (1): NG827_18995 [UYK84495.1]
GH31 (1): NG827_11420 [UYK83101.1]
GH31+CBM32+CBM51 (1): NG827_03250 [UYK85444.1]
GH33 (1): NG827_06255 [UYK86012.1]
GH35 (3): NG827_11425 [UYK83102.1]; NG827_06325 [UYK86023.1]; NG827_06355 [UYK86028.1]
GH37 (1): NG827_18895 (TreA) [UYK84476.1]
GH42 (1): NG827_18990 [UYK84494.1]
GH43 (3): NG827_00955 [UYK85024.1]; NG827_13480 [UYK83483.1]; NG827_02670 [UYK86778.1]
GH43+CBM91 (1): NG827_02655 [UYK85334.1]
GH51 (1): NG827_15045 [UYK83773.1]
GH53 (2): NG827_14705 [UYK83711.1]; NG827_04150 [UYK85615.1]
GH67 (1): NG827_02645 [UYK85332.1]
GH73 (1): NG827_10560 (FlgJ) [UYK82944.1]
GH77 (1): NG827_03795 [UYK85547.1]
GH84 (1): NG827_19240 [UYK84541.1]
GH92 (4): NG827_03510 [UYK85495.1]; NG827_03580 [UYK85507.1]; NG827_06330 [UYK86024.1]; NG827_03570 [UYK85505.1]
GH97 (1): NG827_08110 [UYK86351.1]
GH103 (2): NG827_00775 [UYK84994.1]; NG827_04095 (MltB) [UYK85604.1]
GH108 (2): NG827_14475 [UYK83670.1]; NG827_09125 [UYK86541.1]
GH109 (1): NG827_03260 [UYK85446.1]
GH113 (1): NG827_17700 [UYK86940.1]
GH121 (1): NG827_13485 (fragment) [UYK86894.1]
GH125 (1): NG827_06335 [UYK86025.1]
GH127 (1): NG827_13110 [UYK83414.1]
GH144 (1): NG827_12350 [UYK86884.1]
GH146 (1): NG827_13470 [UYK83482.1]
GH186 (1): NG827_20810 [UYK84834.1]
GHnc (3): NG827_02705 [UYK85342.1]; NG827_15880 (MltG) [UYK83925.1]; NG827_04100 [UYK85605.1]
GHnc+GH13 (1): NG827_03515 [UYK86786.1]
GT2 (13): NG827_15935 [UYK83936.1]; NG827_17680 (BcsA) [UYK84246.1]; NG827_17720 [UYK84252.1]; NG827_20115 [UYK84703.1]; NG827_20370 [UYK84750.1]; NG827_18075 [UYK84318.1]; NG827_18750 [UYK84447.1]; NG827_03450 [UYK85483.1]; NG827_03835 (MdoH) [UYK85555.1]; NG827_17710 [UYK86941.1]; NG827_06550 [UYK86064.1]; NG827_10255 [UYK86741.1]; NG827_06135 [UYK85991.1]
GT2+GT2+GT4 (1): NG827_10685 [UYK86861.1]
GT4 (8): NG827_16200 [UYK83978.1]; NG827_12155 [UYK83234.1]; NG827_18070 [UYK84317.1]; NG827_05505 [UYK85876.1]; NG827_10215 [UYK86733.1]; NG827_04635 [UYK85708.1]; NG827_08210 [UYK86368.1]; NG827_10220 [UYK86734.1]
GT5 (1): NG827_03810 (GlgA) [UYK85550.1]
GT9 (1): NG827_16030 [UYK83953.1]
GT19 (1): NG827_07195 (LpxB) [UYK86186.1]
GT20 (1): NG827_05760 (OtsA) [UYK85924.1]
GT26 (1): NG827_08235 [UYK86373.1]
GT28 (1): NG827_17465 (MurG) [UYK84209.1]
GT30 (1): NG827_04650 (WaaA) [UYK85711.1]
GT41 (1): NG827_16760 [UYK84080.1]
GT51 (4): NG827_15730 (PbpC) [UYK83900.1]; NG827_06140 (MrcB) [UYK85992.1]; NG827_05115 [UYK85799.1]; NG827_06545 (MtgA) [UYK86813.1]
GT70 (1): NG827_08225 (fragment) [UYK86371.1]
GT94 (1): NG827_08215 [UYK86369.1]
GT119 (2): NG827_17470 (FtsW) [UYK84210.1]; NG827_04060 (RodA) [UYK85597.1]
GT121 (2): NG827_03445 [UYK85482.1]; NG827_04640 [UYK85709.1]
GTnc (2): NG827_17750 [UYK84258.1]; NG827_03440 [UYK85481.1]
PL1 (2): NG827_17890 [UYK84284.1]; NG827_06850 [UYK86120.1]
PL4 (1): NG827_04465 [UYK85676.1]
PLnc (1): NG827_00825 (fragment) [UYK84999.1]
CE8 (1): NG827_12715 [UYK83339.1]
CE9 (2): NG827_04285 (NagA) [UYK85642.1]; NG827_03225 [UYK85439.1]
CE11 (1): NG827_17435 (LpxC) [UYK84203.1]
CE12 (1): NG827_00465 [UYK84936.1]
CE20 (2): NG827_11430 [UYK83103.1]; NG827_02650 [UYK85333.1]
CBM13+CBM13 (1): NG827_16455 [UYK84025.1]
CBM32 (1): NG827_20630 [UYK84799.1]
CBM48+GH13 (5): NG827_11545 (GlgX) [UYK83123.1]; NG827_03780 (GlgX) [UYK85545.1]; NG827_03805 [UYK85549.1]; NG827_03525 (GlgB) [UYK85497.1]; NG827_03800 (TreZ) [UYK85548.1]
CBM50 (3): NG827_11650 [UYK83141.1]; NG827_03415 [UYK85476.1]; NG827_03215 [UYK85437.1]
CBM63 (1): NG827_04255 [UYK85636.1]